# beta-Lactam resistance - Vibrio diabolicus
KEGG pathway vdb01501
Organism: Vibrio diabolicus (Prokaryotes > Bacteria > other Gammaproteobacteria > Vibrio)
Derived from the reference map by orthology, which does not show that the pathway is active here.
Class: Human Diseases > Drug resistance: antimicrobial

Interactions and regulation (reference wiring, genes placed by orthology)
- Key: -> activation, -| inhibition, => induced expression, =| repressed expression, --- binding, -+- dissociation, ..> indirect effect, -/- lost interaction, ... state change.
- UDPMurNAc(oyl-L-Ala-D-gamma-Glu-L-Lys-D-Ala-D-Ala) -| AL552_00425 [ampR]
- AL552_00425 [ampR] =| AL552_05690 [ampC]
- AL552_03670 [ompF] -> beta-Lactam antibiotics
- beta-Lactam antibiotics -| AL552_22600 [mrcA]; mrdA; AL552_10565 [ftsI]; the complex of AL552_01055 [acrB] group (AL552_01055 [acrB], AL552_05475 [acrB], AL552_07380 [acrB], AL552_13125 [acrB], AL552_13750 [acrB], AL552_24820 [acrB]) + AL552_01060 [acrA] group (AL552_01060 [acrA], AL552_07375 [acrA], AL552_13120 [acrA], AL552_13745 [acrA], AL552_24825 [acrA]) + AL552_10420 [tolC]/AL552_15235 [tolC]/AL552_18650 [tolC]
- beta-Lactam antibiotics -> AL552_20405 [ampG]; oppD group (oppD, AL552_03255 [oppA], AL552_19100 [oppA], AL552_14925 [oppB], AL552_19095 [oppB], AL552_14920 [oppC], AL552_19090 [oppC], AL552_04380 [oppF], AL552_14910 [oppF], AL552_19080 [oppF]) (indirect effect)
- oppD group -> AL552_11040 [nagZ] (indirect effect)
- AL552_20405 [ampG] -> AL552_11040 [nagZ] (indirect effect)
- AL552_11040 [nagZ] -| AL552_00425 [ampR] (indirect effect)
- AL552_04400 [ompU]/AL552_20990 [ompU] -> beta-Lactam antibiotics
- AL552_24830 [acrR] =| AL552_01060 [acrA] group; AL552_01055 [acrB] group
- AL552_05690 [ampC] -| beta-Lactam antibiotics
- AL552_01025 [blaCARB-17]/AL552_00435 [penP] -| beta-Lactam antibiotics

Genes
- AL552_03670: porin [K09476]
- AL552_04400: porin [K08720]
- AL552_20990: porin [K08720]
- AL552_20405: MFS transporter [K08218]
- AL552_11040: beta-N-acetylhexosaminidase [K01207; EC 3.2.1.52]
- AL552_00425: LysR family transcriptional regulator [K17850]
- AL552_05690: class C beta-lactamase [K01467; EC 3.5.2.6]
- AL552_03255: oligopeptide ABC transporter substrate-binding protein OppA [K15580]
- AL552_19100: oligopeptide ABC transporter substrate-binding protein OppA [K15580]
- AL552_14925: oligopeptide ABC transporter permease OppB [K15581]
- AL552_19095: oligopeptide ABC transporter permease OppB [K15581]
- AL552_14920: peptide ABC transporter permease [K15582]
- AL552_19090: oligopeptide ABC transporter permease OppC [K15582]
- AL552_04380: microcin C ABC transporter ATP-binding protein [K10823, K15583]
- oppD (AL552_14915): ABC transporter ATP-binding protein [K15583]
- oppD (AL552_19085): ABC transporter ATP-binding protein [K15583]
- AL552_14910: oligopeptide ABC transporter ATP-binding protein OppF [K10823]
- AL552_19080: oligopeptide ABC transporter ATP-binding protein OppF [K10823]
- AL552_00435: class A beta-lactamase [K17836; EC 3.5.2.6]
- AL552_24830: TetR family transcriptional regulator [K18136]
- AL552_01060: efflux transporter periplasmic adaptor subunit [K03585]
- AL552_07375: efflux RND transporter periplasmic adaptor subunit [K03585]
- AL552_13120: efflux transporter periplasmic adaptor subunit [K03585]
- AL552_13745: efflux RND transporter periplasmic adaptor subunit [K03585]
- AL552_24825: MexH family multidrug efflux RND transporter periplasmic adaptor subunit [K03585]
- AL552_01055: hydrophobe/amphiphile efflux-1 family RND transporter [K18138]
- AL552_05475: hydrophobe/amphiphile efflux-1 family RND transporter [K18138]
- AL552_07380: AcrB/AcrD/AcrF family protein [K18138]
- AL552_13125: multidrug transporter AcrB [K18138]
- AL552_13750: multidrug efflux RND transporter permease subunit [K18138]
- AL552_24820: transporter [K18138]
- AL552_10420: outer membrane channel protein TolC [K12340]
- AL552_15235: hypothetical protein [K12340]
- AL552_18650: TolC family protein [K12340]
- AL552_22600: penicillin-sensitive transpeptidase [K05366; EC 2.4.99.28, 3.4.16.4]
- mrdA (AL552_11910): penicillin-binding protein 2 [K05515; EC 3.4.16.4]
- AL552_10565: peptidoglycan glycosyltransferase FtsI [K03587; EC 3.4.16.4]
- AL552_01025: class A beta-lactamase [K19217; EC 3.5.2.6]
